Predicted complex TMEM31-UBQLN1-UBQLN2-UBQLN4 and others
Organism: Homo sapiens
Complex Portal accession: CPX-11223

Components:
TMEM31 (Transmembrane protein 31, UniProt Q5JXX7)
VPS13D (Intermembrane lipid transfer protein VPS13D, UniProt Q5THJ4)
UBQLN4 (Ubiquilin-4, UniProt Q9NRR5)
UBQLN2 (Ubiquilin-2, UniProt Q9UHD9)
UBQLN1 (Ubiquilin-1, UniProt Q9UMX0)

hu.MAP: huMAP3_08012.1
Evidence: machine learning method evidence used in automatic assertion (ECO:0008004)